Organism: Treponema ruminis. Proteins placed by automatic annotation (unreviewed entries).

Sub-pathway: chorismate from D-erythrose 4-phosphate and phosphoenolpyruvate
Step 4 of 7: shikimate dehydrogenase (NADP(+)) (EC 1.1.1.25). Genes: HNP76_002383 (A0A7W8GAS4)
  shikimate + NADP(+) = 3-dehydroshikimate + NADPH + H(+) [RHEA:17737]
Step 5 of 7: shikimate kinase (EC 2.7.1.71). Genes: aroK (HNP76_001350, A0A7W8G8T5), aroK (HNP76_002292, A0A7W8GAU5), aroK (HNP76_001347, A0A7W8LM07)
  shikimate + ATP = 3-phosphoshikimate + ADP + H(+) [RHEA:13121]
Step 6 of 7: 3-phosphoshikimate 1-carboxyvinyltransferase (EC 2.5.1.19). Genes: aroA (HNP76_001855, A0A7W8G9W6)
  3-phosphoshikimate + phosphoenolpyruvate = 5-O-(1-carboxyvinyl)-3-phosphoshikimate + phosphate [RHEA:21256]
Step 7 of 7: chorismate synthase (EC 4.2.3.5). Genes: aroC (HNP76_001886, A0A7W8G9U3)
  5-O-(1-carboxyvinyl)-3-phosphoshikimate = chorismate + phosphate [RHEA:21020]

Pathway: chorismate biosynthesis (metabolic intermediate biosynthesis) in Treponema ruminis.
